EMBL GEMs Cecembia lonarensis LW9: Transport, Inner Membrane
Organism: Cecembia lonarensis LW9
72 reactions and 20 genes.
The model file names no subsystems; reactions are grouped by the subsystem or pathway that their identifiers have in BiGG, VMH, KEGG or MetaCyc, so a group may be only a fragment of its pathway.

1. 2-Acyl-sn-glycero-3-phosphoglycerol (n-C14:1) transporter via facilitated diffusion (periplasm) (2AGPG141tipp)
   2-Acyl-sn-glycero-3-phosphoglycerol (n-C14:1) [periplasm] → 2-Acyl-sn-glycero-3-phosphoglycerol (n-C14:1) [cytosol]

2. 3,4DHBZ1t LPAREN pp RPAREN (3_4DHBZ1t_pp)
   H+ [periplasm] + 3,4-Dihydroxybenzoate [periplasm] ⇌ H+ [cytosol] + 3,4-Dihydroxybenzoate [cytosol]

3. H+/Isovalerate symport (periplasm) (3MBt2pp)
   H+ [periplasm] + 3-Methylbutanoic acid [periplasm] → H+ [cytosol] + 3-Methylbutanoic acid [cytosol]
   Genes: WP_009184166.1

4. Na+/Isovalerate symport (periplasm) (3MBt4pp)
   Sodium [periplasm] + 3-Methylbutanoic acid [periplasm] → Sodium [cytosol] + 3-Methylbutanoic acid [cytosol]
   Genes: WP_009184166.1

5. 4 hydroxyphenylacetate transport in via proton symport periplasm (4HOXPACt2pp)
   H+ [periplasm] + 4-Hydroxyphenylacetate [periplasm] → H+ [cytosol] + 4-Hydroxyphenylacetate [cytosol]
   Genes: WP_009186308.1

6. 5-Dehydro-D-gluconate transport via proton symport, reversible (periplasm) (5DGLCNt2rpp)
   5-Dehydro-D-gluconate [periplasm] + H+ [periplasm] ⇌ 5-Dehydro-D-gluconate [cytosol] + H+ [cytosol]
   Genes: WP_009184314.1

7. Acetate reversible transport via proton symport (periplasm) (ACt2rpp)
   Acetate [periplasm] + H+ [periplasm] ⇌ Acetate [cytosol] + H+ [cytosol]
   Genes: WP_009184166.1

8. Na+/Acetate symport (periplasm) (ACt4pp)
   Acetate [periplasm] + Sodium [periplasm] ⇌ Acetate [cytosol] + Sodium [cytosol]
   Genes: WP_009184166.1

9. L-aspartate transport in via proton symport (periplasm) (ASPt2pp)
   L-Aspartate [periplasm] + H+ [periplasm] → L-Aspartate [cytosol] + H+ [cytosol]
   Genes: WP_009184154.1

10. Butyrate transport via proton symport, reversible (periplasm) (BUTt2rpp)
   Butyrate (n-C4:0) [periplasm] + H+ [periplasm] ⇌ Butyrate (n-C4:0) [cytosol] + H+ [cytosol]
   Genes: WP_009184166.1

11. Butyrate transport via sodium symport (periplasm) (BUTt4pp)
   Butyrate (n-C4:0) [periplasm] + Sodium [periplasm] → Butyrate (n-C4:0) [cytosol] + Sodium [cytosol]
   Genes: WP_009184166.1

12. Catechol transport via diffusion   periplasm (CATECHOLtpp)
   Catechol [periplasm] ⇌ Catechol [cytosol]

13. L-Cysteinylglycine (Cys-Gly) transport via ABC system (periplasm) (CGLYabcpp)
   ATP [cytosol] + H2O [cytosol] + Cys-Gly [periplasm] → ADP [cytosol] + Cys-Gly [cytosol] + H+ [cytosol] + Phosphate [cytosol]

14. CITt kt (CITt_kt)
   Citrate [periplasm] + H+ [periplasm] → Citrate [cytosol] + H+ [cytosol]
   Genes: WP_009183069.1

15. CO2 transporter via diffusion (periplasm) (CO2tpp)
   CO2 [periplasm] ⇌ CO2 [cytosol]
   Genes: none (spontaneous)

16. D-alanine transport in via proton symport (periplasm) (DALAt2pp)
   D-Alanine [periplasm] + H+ [periplasm] → D-Alanine [cytosol] + H+ [cytosol]

17. D-arabinose transport via proton antiport (periplasm) (DARBt3ipp)
   H+ [periplasm] + D Arabinose [cytosol] → H+ [cytosol] + D Arabinose [periplasm]
   Genes: WP_009184068.1

18. Ethanol reversible transport via diffusion (periplasm) (ETOHtrpp)
   Ethanol [periplasm] ⇌ Ethanol [cytosol]
   Genes: none (spontaneous)

19. Fatty-acid--CoA ligase (isobutanoate transport via vectoral Co-A coupling) (FACOAL40It2pp)
   ATP [cytosol] + CoA [cytosol] + H+ [periplasm] + Isobutyrate [periplasm] → AMP [cytosol] + H+ [cytosol] + Diphosphate [cytosol] + Isobutyryl-CoA [cytosol]

20. Iron (II) transport via ABC system (GTP) (periplasm) (FE2Gabcpp)
   GTP [cytosol] + H2O [cytosol] + Fe2+ [periplasm] → Fe2+ [cytosol] + GDP [cytosol] + H+ [cytosol] + Phosphate [cytosol]
   Genes: WP_009185756.1

21. Iron (III) transport via ABC system (GTP) (periplasm) (FE3Gabcpp)
   GTP [cytosol] + H2O [cytosol] + Fe3+ [periplasm] → Fe3+ [cytosol] + GDP [cytosol] + H+ [cytosol] + Phosphate [cytosol]
   Genes: WP_009185756.1

22. Enterochelin transport2 via ABC system periplasm (FEENTER2tpp)
   ATP [cytosol] + Enterochelin [cytosol] + H2O [cytosol] → ADP [cytosol] + H+ [cytosol] + Phosphate [cytosol] + Enterochelin [periplasm]
   Genes: WP_009187016.1

23. L-fucose transport via proton symport (periplasm) (FUCtpp)
   L-Fucose [periplasm] + H+ [periplasm] ⇌ L-Fucose [cytosol] + H+ [cytosol]
   Genes: WP_083847929.1

24. Sn-glycerol-3-phosphoglycerol transport via ABC system (periplasm) (G3PGabcpp)
   ATP [cytosol] + H2O [cytosol] + Glycerophosphoglycerol [periplasm] → ADP [cytosol] + Glycerophosphoglycerol [cytosol] + H+ [cytosol] + Phosphate [cytosol]

25. D-galacturonate transport via proton symport, reversible (periplasm) (GALURt2rpp)
   D-Galacturonate [periplasm] + H+ [periplasm] ⇌ D-Galacturonate [cytosol] + H+ [cytosol]

26. D-gluconate transport via proton symport, reversible (periplasm) (GLCNt2rpp)
   D-Gluconate [periplasm] + H+ [periplasm] ⇌ D-Gluconate [cytosol] + H+ [cytosol]
   Genes: WP_009184307.1 or WP_009184314.1

27. L-glutamate transport via proton symport, reversible (periplasm) (GLUt2rpp)
   L-Glutamate [periplasm] + H+ [periplasm] ⇌ L-Glutamate [cytosol] + H+ [cytosol]
   Genes: WP_009184154.1

28. Sn-Glycerol 3-phosphate transport via ABC system (periplasm) (GLYC3Pabcpp), EC 3.6.3.20
   ATP [cytosol] + H2O [cytosol] + Glycerol 3-phosphate [periplasm] → ADP [cytosol] + Glycerol 3-phosphate [cytosol] + H+ [cytosol] + Phosphate [cytosol]

29. Glycerol transport via channel (periplasm) (GLYCtpp)
   Glycerol [cytosol] ⇌ Glycerol [periplasm]
   Genes: none (spontaneous)

30. H2O transport via diffusion (periplasm) (H2Otpp)
   H2O [periplasm] ⇌ H2O [cytosol]
   Genes: none (spontaneous)

31. Hydrogen transport diffusion (periplasm) (H2tpp)
   H2 [periplasm] ⇌ H2 [cytosol]
   Genes: none (spontaneous)

32. ICITt kt (ICITt_kt)
   H+ [periplasm] + Isocitrate [periplasm] ⇌ H+ [cytosol] + Isocitrate [cytosol]
   Genes: WP_009183069.1

33. L-idonate transport via proton symport, reversible (periplasm) (IDONt2rpp), EC 3.6.3
   H+ [periplasm] + L-Idonate [periplasm] ⇌ H+ [cytosol] + L-Idonate [cytosol]
   Genes: WP_009184314.1

34. Na+/myo-inositol symporter (periplasm) (INOSTt4pp)
   Myo-Inositol [periplasm] + Sodium [periplasm] → Myo-Inositol [cytosol] + Sodium [cytosol]
   Genes: WP_009186256.1

35. Melibiose transport in via symport (periplasm) (MELIBt2pp)
   H+ [periplasm] + Melibiose [periplasm] → H+ [cytosol] + Melibiose [cytosol]

36. Methanol reversible transport via diffusion (periplasm) (MEOHtrpp)
   Methanol [periplasm] ⇌ Methanol [cytosol]
   Genes: none (spontaneous)

37. Oxalate:Formate antiporter (periplasm) (OXFOt4pp)
   Formate [cytosol] + Oxalate [periplasm] ⇌ Oxalate [cytosol] + Formate [periplasm]

38. Phosphatidate transport via ABC system (n-C12:0, periplasm) (PA120abcpp)
   ATP [cytosol] + H2O [cytosol] + 1,2-didodecanoyl-sn-glycerol 3-phosphate [cytosol] → ADP [cytosol] + H+ [cytosol] + Phosphate [cytosol] + 1,2-didodecanoyl-sn-glycerol 3-phosphate [periplasm]
   Genes: WP_009185814.1 or WP_009187035.1

39. Phosphatidate transport via ABC system (n-C14:0, periplasm) (PA140abcpp)
   ATP [cytosol] + H2O [cytosol] + 1,2-ditetradecanoyl-sn-glycerol 3-phosphate [cytosol] → ADP [cytosol] + H+ [cytosol] + Phosphate [cytosol] + 1,2-ditetradecanoyl-sn-glycerol 3-phosphate [periplasm]
   Genes: WP_009185814.1 or WP_009187035.1

40. Phosphatidate transport via ABC system (n-C14:1, periplasm) (PA141abcpp)
   ATP [cytosol] + H2O [cytosol] + 1,2-ditetradec-7-enoyl-sn-glycerol 3-phosphate [cytosol] → ADP [cytosol] + H+ [cytosol] + Phosphate [cytosol] + 1,2-ditetradec-7-enoyl-sn-glycerol 3-phosphate [periplasm]
   Genes: WP_009185814.1 or WP_009187035.1

41. Phosphatidate transport via ABC system (n-C16:0, periplasm) (PA160abcpp)
   ATP [cytosol] + H2O [cytosol] + 1,2-dihexadecanoyl-sn-glycerol 3-phosphate [cytosol] → ADP [cytosol] + H+ [cytosol] + Phosphate [cytosol] + 1,2-dihexadecanoyl-sn-glycerol 3-phosphate [periplasm]
   Genes: WP_009185814.1 or WP_009187035.1

42. Phosphatidate transport via ABC system (n-C16:1, periplasm) (PA161abcpp)
   ATP [cytosol] + H2O [cytosol] + 1,2-dihexadec-9-enoyl-sn-glycerol 3-phosphate [cytosol] → ADP [cytosol] + H+ [cytosol] + Phosphate [cytosol] + 1,2-dihexadec-9-enoyl-sn-glycerol 3-phosphate [periplasm]
   Genes: WP_009185814.1 or WP_009187035.1

43. Phosphatidate transport via ABC system (n-C18:0, periplasm) (PA180abcpp)
   ATP [cytosol] + H2O [cytosol] + 1,2-dioctadecanoyl-sn-glycerol 3-phosphate [cytosol] → ADP [cytosol] + H+ [cytosol] + Phosphate [cytosol] + 1,2-dioctadecanoyl-sn-glycerol 3-phosphate [periplasm]
   Genes: WP_009185814.1 or WP_009187035.1

44. Phosphatidate transport via ABC system (n-C18:1, periplasm) (PA181abcpp)
   ATP [cytosol] + H2O [cytosol] + 1,2-dioctadec-11-enoyl-sn-glycerol 3-phosphate [cytosol] → ADP [cytosol] + H+ [cytosol] + Phosphate [cytosol] + 1,2-dioctadec-11-enoyl-sn-glycerol 3-phosphate [periplasm]
   Genes: WP_009185814.1 or WP_009187035.1

45. Phenylacetic acid transport via sodium symport MSF (PACt3)
   Sodium [periplasm] + Phenylacetic acid [periplasm] ⇌ Sodium [cytosol] + Phenylacetic acid [cytosol]

46. Phosphatidylethanolamine transport via ABC system (n-C12:0, periplasm) (PE120abcpp)
   ATP [cytosol] + H2O [cytosol] + Phosphatidylethanolamine (didodecanoyl, n-C12:0) [cytosol] → ADP [cytosol] + H+ [cytosol] + Phosphate [cytosol] + Phosphatidylethanolamine (didodecanoyl, n-C12:0) [periplasm]
   Genes: WP_009185814.1 or WP_009187035.1

47. Phosphatidylethanolamine transport via ABC system (n-C14:0, periplasm) (PE140abcpp)
   ATP [cytosol] + H2O [cytosol] + Phosphatidylethanolamine (ditetradecanoyl, n-C14:0) [cytosol] → ADP [cytosol] + H+ [cytosol] + Phosphate [cytosol] + Phosphatidylethanolamine (ditetradecanoyl, n-C14:0) [periplasm]
   Genes: WP_009185814.1 or WP_009187035.1

48. Phosphatidylethanolamine transport via ABC system (n-C14:1, periplasm) (PE141abcpp)
   ATP [cytosol] + H2O [cytosol] + Phosphatidylethanolamine (ditetradec-7-enoyl, n-C14:1) [cytosol] → ADP [cytosol] + H+ [cytosol] + Phosphate [cytosol] + Phosphatidylethanolamine (ditetradec-7-enoyl, n-C14:1) [periplasm]
   Genes: WP_009185814.1 or WP_009187035.1

49. Phosphatidylethanolamine transport via ABC system (n-C16:0, periplasm) (PE160abcpp)
   ATP [cytosol] + H2O [cytosol] + Phosphatidylethanolamine (dihexadecanoyl, n-C16:0) [cytosol] → ADP [cytosol] + H+ [cytosol] + Phosphate [cytosol] + Phosphatidylethanolamine (dihexadecanoyl, n-C16:0) [periplasm]
   Genes: WP_009185814.1 or WP_009187035.1

50. Phosphatidylethanolamine transport via ABC system (n-C16:1, periplasm) (PE161abcpp)
   ATP [cytosol] + H2O [cytosol] + Phosphatidylethanolamine (dihexadec-9enoyl, n-C16:1) [cytosol] → ADP [cytosol] + H+ [cytosol] + Phosphate [cytosol] + Phosphatidylethanolamine (dihexadec-9enoyl, n-C16:1) [periplasm]
   Genes: WP_009185814.1 or WP_009187035.1

51. Phosphatidylethanolamine transport via ABC system (n-C18:0, periplasm) (PE180abcpp)
   ATP [cytosol] + H2O [cytosol] + Phosphatidylethanolamine (dioctadecanoyl, n-C18:0) [cytosol] → ADP [cytosol] + H+ [cytosol] + Phosphate [cytosol] + Phosphatidylethanolamine (dioctadecanoyl, n-C18:0) [periplasm]
   Genes: WP_009185814.1 or WP_009187035.1

52. Phosphatidylethanolamine transport via ABC system (n-C18:1, periplasm) (PE181abcpp)
   ATP [cytosol] + H2O [cytosol] + Phosphatidylethanolamine (dioctadec-11-enoyl, n-C18:1) [cytosol] → ADP [cytosol] + H+ [cytosol] + Phosphate [cytosol] + Phosphatidylethanolamine (dioctadec-11-enoyl, n-C18:1) [periplasm]
   Genes: WP_009185814.1 or WP_009187035.1

53. Phosphatidylglycerol transport via ABC system (n-C12:0, periplasm) (PG120abcpp)
   ATP [cytosol] + H2O [cytosol] + Phosphatidylglycerol (didodecanoyl, n-C12:0) [cytosol] → ADP [cytosol] + H+ [cytosol] + Phosphate [cytosol] + Phosphatidylglycerol (didodecanoyl, n-C12:0) [periplasm]
   Genes: WP_009185814.1 or WP_009187035.1

54. Phosphatidylglycerol transport via ABC system (n-C14:0, periplasm) (PG140abcpp)
   ATP [cytosol] + H2O [cytosol] + Phosphatidylglycerol (ditetradecanoyl, n-C14:0) [cytosol] → ADP [cytosol] + H+ [cytosol] + Phosphate [cytosol] + Phosphatidylglycerol (ditetradecanoyl, n-C14:0) [periplasm]
   Genes: WP_009185814.1 or WP_009187035.1

55. Phosphatidylglycerol transport via ABC system (n-C14:1, periplasm) (PG141abcpp)
   ATP [cytosol] + H2O [cytosol] + Phosphatidylglycerol (ditetradec-7-enoyl, n-C14:1) [cytosol] → ADP [cytosol] + H+ [cytosol] + Phosphate [cytosol] + Phosphatidylglycerol (ditetradec-7-enoyl, n-C14:1) [periplasm]
   Genes: WP_009185814.1 or WP_009187035.1

56. Phosphatidylglycerol transport via ABC system (n-C16:0, periplasm) (PG160abcpp)
   ATP [cytosol] + H2O [cytosol] + Phosphatidylglycerol (dihexadecanoyl, n-C16:0) [cytosol] → ADP [cytosol] + H+ [cytosol] + Phosphate [cytosol] + Phosphatidylglycerol (dihexadecanoyl, n-C16:0) [periplasm]
   Genes: WP_009185814.1 or WP_009187035.1

57. Phosphatidylglycerol transport via ABC system (n-C16:1, periplasm) (PG161abcpp)
   ATP [cytosol] + H2O [cytosol] + Phosphatidylglycerol (dihexadec-9-enoyl, n-C16:1) [cytosol] → ADP [cytosol] + H+ [cytosol] + Phosphate [cytosol] + Phosphatidylglycerol (dihexadec-9-enoyl, n-C16:1) [periplasm]
   Genes: WP_009185814.1 or WP_009187035.1

58. Phosphatidylglycerol transport via ABC system (n-C18:0, periplasm) (PG180abcpp)
   ATP [cytosol] + H2O [cytosol] + Phosphatidylglycerol (dioctadecanoyl, n-C18:0) [cytosol] → ADP [cytosol] + H+ [cytosol] + Phosphate [cytosol] + Phosphatidylglycerol (dioctadecanoyl, n-C18:0) [periplasm]
   Genes: WP_009185814.1 or WP_009187035.1

59. Phosphatidylglycerol transport via ABC system (n-C18:1, periplasm) (PG181abcpp)
   ATP [cytosol] + H2O [cytosol] + Phosphatidylglycerol (dioctadec-11-enoyl, n-C18:1) [cytosol] → ADP [cytosol] + H+ [cytosol] + Phosphate [cytosol] + Phosphatidylglycerol (dioctadec-11-enoyl, n-C18:1) [periplasm]
   Genes: WP_009185814.1 or WP_009187035.1

60. Phosphatidylglycerophosphate transport via ABC system (n-C12:0, periplasm) (PGP120abcpp)
   ATP [cytosol] + H2O [cytosol] + Phosphatidylglycerophosphate (didodecanoyl, n-C12:0) [cytosol] → ADP [cytosol] + H+ [cytosol] + Phosphate [cytosol] + Phosphatidylglycerophosphate (didodecanoyl, n-C12:0) [periplasm]
   Genes: WP_009185814.1 or WP_009187035.1

61. Phosphatidylglycerophosphate transport via ABC system (n-C14:0, periplasm) (PGP140abcpp)
   ATP [cytosol] + H2O [cytosol] + Phosphatidylglycerophosphate (ditetradecanoyl, n-C14:0) [cytosol] → ADP [cytosol] + H+ [cytosol] + Phosphate [cytosol] + Phosphatidylglycerophosphate (ditetradecanoyl, n-C14:0) [periplasm]
   Genes: WP_009185814.1 or WP_009187035.1

62. Protoheme transport via ABC system (periplasm) (PHEMEabcpp), EC 3.6.3.41
   ATP [cytosol] + H2O [cytosol] + Protoheme [cytosol] → ADP [cytosol] + H+ [cytosol] + Phosphate [cytosol] + Protoheme [periplasm]

63. Inorganic diphosphatase (one proton translocation) (periplasm) (PPA_1pp), EC 3.6.1.1
   H2O [cytosol] + Diphosphate [cytosol] → 2 Phosphate [cytosol] + H+ [periplasm]
   Genes: WP_009183930.1

64. H+/Propionate symporter (periplasm) (PPAt2pp)
   H+ [periplasm] + Propionate (n-C3:0) [periplasm] → H+ [cytosol] + Propionate (n-C3:0) [cytosol]
   Genes: WP_009184166.1

65. Na+/Propionate symporter (periplasm) (PPAt4pp)
   Sodium [periplasm] + Propionate (n-C3:0) [periplasm] → Sodium [cytosol] + Propionate (n-C3:0) [cytosol]
   Genes: WP_009184166.1

66. Pyruvate reversible transport via proton symport (periplasm) (PYRt2rpp)
   H+ [periplasm] + Pyruvate [periplasm] ⇌ H+ [cytosol] + Pyruvate [cytosol]
   Genes: WP_009184166.1

67. Pyruvate transport via sodium symport (PYRt4pp)
   Sodium [periplasm] + Pyruvate [periplasm] → Sodium [cytosol] + Pyruvate [cytosol]
   Genes: WP_009184166.1

68. Salmochelin S4 transport via ABC system periplasm (SALCHS4abcpp)
   ATP [cytosol] + H2O [cytosol] + Salmochelin-S4 [cytosol] → ADP [cytosol] + H+ [cytosol] + Phosphate [cytosol] + Salmochelin-S4 [periplasm]
   Genes: WP_009187016.1

69. Taurine transport via ABC system (periplasm) (TAURabcpp), EC 3.6.3.36
   ATP [cytosol] + H2O [cytosol] + Taurine [periplasm] → ADP [cytosol] + H+ [cytosol] + Phosphate [cytosol] + Taurine [cytosol]

70. D-xylose transport in via proton symport (periplasm) (XYLt2pp)
   H+ [periplasm] + D-Xylose [periplasm] → H+ [cytosol] + D-Xylose [cytosol]
   Genes: WP_009184975.1

71. Indole transport via proton symport, irreversible (periplasm) (INDOLEt2pp)
   H+ [cytosol] + Indole [cytosol] → H+ [periplasm] + Indole [periplasm]
   Genes: WP_009183610.1 or WP_009183977.1 or (WP_009183610.1 and WP_009183976.1) or (WP_009183609.1 and WP_009183610.1 and WP_009185435.1) or (WP_009183610.1 and WP_009183976.1 and WP_009185435.1)

72. Indole transport via proton symport, reversible (periplasm) (INDOLEt2rpp)
   H+ [periplasm] + Indole [periplasm] ⇌ H+ [cytosol] + Indole [cytosol]

Genes: WP_009184166.1, WP_009186308.1, WP_009184314.1, WP_009184154.1, WP_009183069.1, WP_009184068.1, WP_009185756.1, WP_009187016.1, WP_083847929.1, WP_009184307.1, WP_009183610.1, WP_009183977.1, WP_009183976.1, WP_009183609.1, WP_009185435.1, WP_009186256.1, WP_009185814.1, WP_009187035.1, WP_009183930.1, WP_009184975.1